gluconeogenesis I

Organism: Zea mays P39
Source: MaizeGDB_E2P2_P39 E2P2 pathway table (computationally predicted pathway/genome database)

Reactions in order:
1. (S)-malate + NAD+ <=> oxaloacetate + NADH + H+ (EC 1.1.1.37; MALATE-DEH-RXN)
   enzyme: (S)-malate dehydrogenase (NAD(+), oxaloacetate-forming), encoded by Zm00040ab043710, Zm00040ab048520, Zm00040ab062610, Zm00040ab079560, Zm00040ab142720, Zm00040ab168670, Zm00040ab191440, Zm00040ab236520, Zm00040ab315610, Zm00040ab323900, Zm00040ab349510, Zm00040ab366510
2. oxaloacetate + ATP <=> CO2 + phosphoenolpyruvate + ADP (EC 4.1.1.49; PEPCARBOXYKIN-RXN)
   enzyme: phosphoenolpyruvate carboxykinase (ATP), encoded by Zm00040ab011870, Zm00040ab027570, Zm00040ab275620, Zm00040ab423460, Zm00040ab457810
3. (S)-malate + NAD+ => pyruvate + CO2 + NADH (EC 1.1.1.38; 1.1.1.39-RXN)
   enzyme: malate dehydrogenase (oxaloacetate-decarboxylating), encoded by Zm00040ab342860
4. (S)-malate + NADP+ => pyruvate + CO2 + NADPH (EC 1.1.1.40; MALIC-NADP-RXN)
   enzyme: malate dehydrogenase (oxaloacetate-decarboxylating) (NADP(+)), encoded by Zm00040ab041150, Zm00040ab062820, Zm00040ab128970, Zm00040ab146900, Zm00040ab164830, Zm00040ab180930, Zm00040ab208270, Zm00040ab281320, Zm00040ab281330, Zm00040ab301850, Zm00040ab304350, Zm00040ab304360, Zm00040ab336550, Zm00040ab372780, Zm00040ab394950, Zm00040ab429830, Zm00040ab443980
5. H2O + pyruvate + ATP <=> 2 H+ + phosphate + phosphoenolpyruvate + AMP (EC 2.7.9.2; PEPSYNTH-RXN)
   no enzyme is linked to this step in the database
   follows step 3
6. phosphoenolpyruvate + H2O <=> 2-phospho-D-glycerate (EC 4.2.1.11; 2PGADEHYDRAT-RXN)
   enzyme: phosphopyruvate hydratase, encoded by Zm00040ab012640, Zm00040ab028690, Zm00040ab105860, Zm00040ab197720, Zm00040ab218340, Zm00040ab287550, Zm00040ab287560, Zm00040ab331770, Zm00040ab366760, Zm00040ab370100, Zm00040ab398120, Zm00040ab401930, Zm00040ab423060
   follows step 2
7. 2-phospho-D-glycerate <=> 3-phospho-D-glycerate (EC 5.4.2.12; 3PGAREARR-RXN)
   enzyme: phosphoglycerate mutase (2,3-diphosphoglycerate-independent), encoded by Zm00040ab002280, Zm00040ab016750, Zm00040ab038490, Zm00040ab131440, Zm00040ab147570, Zm00040ab159860, Zm00040ab216990, Zm00040ab392470, Zm00040ab436590, Zm00040ab460370
8. 3-phospho-D-glycerate + ATP <=> 3-phospho-D-glyceroyl phosphate + ADP (EC 2.7.2.3; PHOSGLYPHOS-RXN)
   enzyme: phosphoglycerate kinase, encoded by Zm00040ab050060, Zm00040ab160780, Zm00040ab248400, Zm00040ab310440, Zm00040ab375570
9. H+ + 3-phospho-D-glyceroyl phosphate + NADH <=> D-glyceraldehyde 3-phosphate + phosphate + NAD+ (EC 1.2.1.12; GAPOXNPHOSPHN-RXN)
   enzyme: glyceraldehyde-3-phosphate dehydrogenase (phosphorylating), encoded by Zm00040ab056350, Zm00040ab086380, Zm00040ab184910, Zm00040ab196530, Zm00040ab221550, Zm00040ab248570, Zm00040ab263060, Zm00040ab279360, Zm00040ab301070, Zm00040ab451730
10. glycerone phosphate <=> D-glyceraldehyde 3-phosphate (EC 5.3.1.1; TRIOSEPISOMERIZATION-RXN)
   enzyme: triose-phosphate isomerase, encoded by Zm00040ab019320, Zm00040ab053890, Zm00040ab077520, Zm00040ab092600, Zm00040ab110810, Zm00040ab132190, Zm00040ab148200, Zm00040ab154280, Zm00040ab206680, Zm00040ab340460, Zm00040ab357740, Zm00040ab391360, Zm00040ab437690
   follows step 11
11. glycerone phosphate + D-glyceraldehyde 3-phosphate <=> β-D-fructofuranose 1,6-bisphosphate (EC 4.1.2.13; F16ALDOLASE-RXN)
   enzyme: fructose-bisphosphate aldolase, encoded by Zm00040ab045160, Zm00040ab134210, Zm00040ab154160, Zm00040ab183070, Zm00040ab214610, Zm00040ab356420, Zm00040ab388880, Zm00040ab410960, Zm00040ab427830, Zm00040ab434000
   follows step 9
12. β-D-fructofuranose 1,6-bisphosphate + H2O => β-D-fructofuranose 6-phosphate + phosphate (EC 3.1.3.11; F16BDEPHOS-RXN; location: periplasm (sensu Gram-negative Bacteria), cytosol)
   enzyme: fructose-bisphosphatase, encoded by Zm00040ab012690, Zm00040ab156690, Zm00040ab229050, Zm00040ab371110, Zm00040ab414300
13. β-D-fructofuranose 6-phosphate <=> α-D-glucose 6-phosphate (EC 5.3.1.9; PGLUCISOM-RXN)
   enzyme: glucose-6-phosphate isomerase, encoded by Zm00040ab062720, Zm00040ab108240, Zm00040ab336060, Zm00040ab422240

Genes (105): Zm00040ab043710, Zm00040ab048520, Zm00040ab062610, Zm00040ab079560, Zm00040ab142720, Zm00040ab168670, Zm00040ab191440, Zm00040ab236520, Zm00040ab315610, Zm00040ab323900, Zm00040ab349510, Zm00040ab366510, Zm00040ab011870, Zm00040ab027570, Zm00040ab275620, Zm00040ab423460, Zm00040ab457810, Zm00040ab342860, Zm00040ab041150, Zm00040ab062820, Zm00040ab128970, Zm00040ab146900, Zm00040ab164830, Zm00040ab180930, Zm00040ab208270, Zm00040ab281320, Zm00040ab281330, Zm00040ab301850, Zm00040ab304350, Zm00040ab304360, Zm00040ab336550, Zm00040ab372780, Zm00040ab394950, Zm00040ab429830, Zm00040ab443980, Zm00040ab012640, Zm00040ab028690, Zm00040ab105860, Zm00040ab197720, Zm00040ab218340, Zm00040ab287550, Zm00040ab287560, Zm00040ab331770, Zm00040ab366760, Zm00040ab370100, Zm00040ab398120, Zm00040ab401930, Zm00040ab423060, Zm00040ab002280, Zm00040ab016750, Zm00040ab038490, Zm00040ab131440, Zm00040ab147570, Zm00040ab159860, Zm00040ab216990, Zm00040ab392470, Zm00040ab436590, Zm00040ab460370, Zm00040ab050060, Zm00040ab160780, Zm00040ab248400, Zm00040ab310440, Zm00040ab375570, Zm00040ab056350, Zm00040ab086380, Zm00040ab184910, Zm00040ab196530, Zm00040ab221550, Zm00040ab248570, Zm00040ab263060, Zm00040ab279360, Zm00040ab301070, Zm00040ab451730, Zm00040ab019320, Zm00040ab053890, Zm00040ab077520, Zm00040ab092600, Zm00040ab110810, Zm00040ab132190, Zm00040ab148200, Zm00040ab154280, Zm00040ab206680, Zm00040ab340460, Zm00040ab357740, Zm00040ab391360, Zm00040ab437690, Zm00040ab045160, Zm00040ab134210, Zm00040ab154160, Zm00040ab183070, Zm00040ab214610, Zm00040ab356420, Zm00040ab388880, Zm00040ab410960, Zm00040ab427830, Zm00040ab434000, Zm00040ab012690, Zm00040ab156690, Zm00040ab229050, Zm00040ab371110, Zm00040ab414300, Zm00040ab062720, Zm00040ab108240, Zm00040ab336060, Zm00040ab422240

Identifier: GLUCONEO-PWY
Pathway class: Gluconeogenesis
Linked pathways: (S)-malate -> acetyl-CoA + H2O + glyoxylate => H+ + (S)-malate + coenzyme A
Evidence in the reference record: experimental

Summary (from the reference record of this pathway):
Gluconeogenesis is the generation of glucose from non-sugar carbon substrates like pyruvate, lactate, glycerol and a variety of amino acids. The conversion of amino acids into sugars occurs through the release of acetyl-CoA during their oxidation (e.g. fatty acid β-oxidation II (peroxisome)), which is then converted into oxaloacetate via the glyoxylate cycle. Pyruvate orthophosphate dikinase (PPDK), which catalyzes the conversion of pyruvate into phosphoenolpyruvate (PEP), is known for its role in C4 photosynthesis but has no established function in C3 plants. In Arabidopsis thaliana, one gene is thought to encode this enzyme. It has been proposed that it might provide a source of PEP to gluconeogenesis although this remains to be ascertained [PMID 16915520]. Although many of the steps in the gluconeogenesis pathways are shared with those of the glycolysis IV (plant cytosol), gluconeogenesis cannot be considered as a reversible occurrence of glycolysis because the three irreversible steps in glycolysis are bypassed in gluconeogenesis. Indeed, this mechanism ensures that both pathways do not function at the same time. One of these bypasses is the conversion step from fructose 1,6-bisphosphate to β-D-fructofuranose 6-phosphate: the glycolytic reaction is irreversibly catalyzed by phosphofructokinase, whereas, in gluconeogenesis, this is performed by a fructose-1.6-bisphosphatase. Further details concerning the regulation of gluconeogenesis/glycolysis can be found in. Note: The existence of this pathway in poplar has been computationally predicted. A preliminary review by a curator, based on various criteria, indicates that the pathway might be relevant in poplar. Nevertheless, the existence of this pathway in poplar has not been experimentally verified. For more information on the pathway please refer to the corresponding PlantCyc pathway linked to this page.
